UDP-α-D-xylose biosynthesis

Organism: Oryza punctata
Source: OpunctataCyc enzyme list, placed on PMN pathways by enzyme name (computationally predicted pathway/genome database)

Identifier: PWY-4821
Synonyms: UDP-xylose biosynthesis; UDP-D-xylose biosynthesis
Pathway class: UDP-sugar Biosynthesis
Part of: UDP-sugars interconversion
Sub-pathways: UDP-α-D-glucuronate biosynthesis (from UDP-glucose)
Linked pathways: UDP-α-D-glucose -> UDP-α-D-glucose biosynthesis I
Evidence in the reference record: computational

Summary (from the reference record of this pathway):
General Information: UDP-xylose (UDP-Xyl) is a nucleotide sugar involved in the synthesis of diverse plant cell wall hemicellulose (xyloglucan, xylan) and minor plant metabolites. Moreover, UDP-Xyl is required for the synthesis of glycoproteins, animal proteoglycans and fungal polysaccharides (for review see [PMID 12481102]). This Pathway in Plants: In plants, the biosynthesis of UDP-Xyl occurs both in the cytosol and in membrane-bound compartments. The major biosynthesis route occurs through the conversion of UDP-glucose (UDP-Glc). This conversion involves two enzymatic steps: the oxidation of UDP-Glc to UDP-glucuronate (UDP-GlcA) by a UDP-Glc dehydrogenase and the subsequent decarboxylation to UDP-Xyl by a UDP-GlcA decarboxylase. Regulation of these enzymes is important in understanding the partitioning of carbon into hemicellulose away from starch, sucrose and cellulose, which are irreversible processes. Biochemical evidence suggests that the timing of expression of UDP-Glc dehydrogenase and to some extent that of UDP-GlcA decarboxylase may control the flux of carbon into hemicellulose in vascular differentiating tissues. Key Notes on the Enzymes: In plants, two different types of UDP-Glc dehydrogenases have been identified so far: the first type, exemplified by the UDP-Glc dehydrogenase isolated from soybean nodules [PMID 8938413], has a unique catalytic activity towards UDP-Glc (EC 1.1.1.22); the second type exemplified by the mammalian-like tobacco dehydrogenase [PMID 15821883] has dual dehydrogenase activities towards UDP-Glc (EC 1.1.1.22) and ethanol (EC 1.1.1.1). Similarly, biochemical analysis of UDP-glucuronate decarboxylases suggests that this enzyme may come in different forms [PMID 15821883].

Reactions in order:
[UDP-α-D-glucuronate biosynthesis (from UDP-glucose)]
1. UDP-α-D-glucose + H2O + 2 NAD+ => UDP-α-D-glucuronate + 2 NADH + 3 H+ (EC 1.1.1.22; UGD-RXN)
   enzyme: UDP-glucose 6-dehydrogenase, encoded by OPUNC02G17280, OPUNC03G20750, OPUNC12G09640, OPUNC03G23540, OPUNC03G31820, OPUNC07G00790
2. UDP-α-D-glucuronate + H+ => UDP-α-D-xylose + CO2 (EC 4.1.1.35; UDP-GLUCURONATE-DECARBOXYLASE-RXN)
   enzyme: UDP-xylose synthase, encoded by OPUNC01G35280, OPUNC01G44240, OPUNC03G12060, OPUNC03G12300, OPUNC05G11670, OPUNC01G13010, OPUNC07G24500

Genes (13): OPUNC02G17280, OPUNC03G20750, OPUNC12G09640, OPUNC03G23540, OPUNC03G31820, OPUNC07G00790, OPUNC01G35280, OPUNC01G44240, OPUNC03G12060, OPUNC03G12300, OPUNC05G11670, OPUNC01G13010, OPUNC07G24500
